KLF12: predicted functional interactions
Reactome functional interaction network. Organism: Homo sapiens.

- KLF12 has a predicted functional interaction (classifier score) with ARID3A (0.91), ARID3B (0.91), ATF7IP (0.91), ATXN1 (0.91), BRMS1L (0.91), CFL1 (0.91), CHD6 (0.91), CIC (0.91), CTBP1 (0.88), CTBP2 (0.91), CTCF (0.93), E2F6 (0.91), ELF2 (0.91), EPC1 (0.91), FHL2 (0.91), FOXK1 (0.96), GABPA (0.91), GATAD2A (0.91), GLIS1 (0.89), GLIS2 (0.90), GMEB2 (0.91), HIVEP1 (0.93), HP1BP3 (0.89), KAT2A (0.89), KAT2B (0.89), L3MBTL2 (0.91), LCOR (0.92), LIN54 (0.89), MECOM (0.88), MGA (0.91), MTF1 (0.90), NFIA (0.91), NR2C1 (0.91), PCGF6 (0.91), PHF12 (0.91), PRDM16 (0.93), PRDM2 (0.92), RCOR3 (0.94), RFX1 (0.91), RREB1 (0.97), RYBP (0.91), SMARCC1 (0.88), TAF6 (0.89), TCEA3 (0.92), TFAM (0.96), TFDP1 (0.89), TFE3 (0.96), TLE4 (0.91), TRRAP (0.89), YY2 (0.89), ZBTB11 (0.89), ZBTB14 (0.93), ZBTB18 (0.89), ZBTB9 (0.91), ZEB1 (0.90), ZEB2 (0.93), ZFP28 (0.89), ZFP37 (0.89), ZHX1 (0.91), ZHX2 (0.91), ZHX3 (0.91), ZIC2 (0.90), ZIC3 (0.90), ZIC5 (0.88), ZKSCAN3 (0.89), ZKSCAN4 (0.93), ZNF131 (0.91), ZNF14 (0.89), ZNF148 (0.93), ZNF18 (0.89), ZNF19 (0.89), ZNF20 (0.89), ZNF217 (0.95), ZNF22 (0.89), ZNF232 (0.89), ZNF25 (0.89), ZNF28 (0.89), ZNF281 (0.96), ZNF30 (0.89), ZNF33B (0.89), ZNF347 (0.89), ZNF37A (0.89), ZNF382 (0.89), ZNF396 (0.89), ZNF444 (0.89), ZNF512 (0.93), ZNF512B (0.93), ZNF516 (0.95), ZNF536 (0.93), ZNF644 (0.96), ZNF667 (0.89), ZNF674 (0.89), ZNF7 (0.89), ZNF711 (0.89), ZNF75A (0.89), ZNF76 (0.90), ZNF81 (0.89), ZNF99 (0.89), ZXDB (0.89), ZZZ3 (0.91).